Cell cycle organisation > DNA replication > maturation > ribonuclease H2 complex > subunit B
Gossypium hirsutum, MapMan bin assignment (PLAZA 5.0)

Identifier: 13.2.4.1.2
Parent bin: Cell cycle organisation > DNA replication > maturation > ribonuclease H2 complex

Genes assigned to this bin (2):
- Gohir.A12G202300
- Gohir.D12G205000
